Carbohydrate-active enzymes of one genome, by CAZy family (locus or protein name [GenBank protein]).
Glycoside Hydrolases (GH) in 8 proteins; GlycosylTransferases (GT) in 18 proteins; Carbohydrate Esterases (CE) in 1 proteins; Carbohydrate-Binding Modules (CBM) in 2 proteins

GH1
  GWK77_01375 [QHU92827.1]
GH13
  GWK77_02695 [QHU93068.1]
GH15
  GWK77_02175 [QHU92977.1]
GH16
  GWK77_02665 [QHU93419.1]
GH37
  GWK77_02615 (TreF) [QHU93058.1]
GH57
  GWK77_02170 [QHU92976.1]
GHnc
  GWK77_02985 [QHU93120.1]
GT2
  GWK77_04540 [QHU93397.1]
  GWK77_04505 [QHU93390.1]
GT2+GT4
  GWK77_04525 [QHU93394.1]
GT4
  GWK77_01800 [QHU92906.1]
  GWK77_04560 [QHU93401.1]
  GWK77_04465 [QHU93382.1]
  GWK77_01805 [QHU92907.1]
  GWK77_04460 [QHU93381.1]
  GWK77_01550 [QHU92860.1]
  GWK77_04555 [QHU93400.1]
  GWK77_02165 [QHU92975.1]
GT28
  GWK77_01420 [QHU92836.1]
GT35
  GWK77_03520 (GlgP) (fragment) [QHU93215.1]
GT51
  GWK77_03795 [QHU93266.1]
  GWK77_02735 [QHU93076.1]
GT119
  GWK77_01415 [QHU92835.1]
GTnc
  GWK77_04510 [QHU93391.1]
CE4
  GWK77_04330 [QHU93360.1]
CBM48+GH13
  GWK77_03385 [QHU93194.1]
CBM50+CBM50
  GWK77_03450 [QHU93206.1]

Together, these records describe Candidatus Saccharibacteria bacterium FS07P-B.